Ascorbate and aldarate metabolism - Streptomyces spongiicola
KEGG pathway sspo00053
Organism: Streptomyces spongiicola (Prokaryotes > Bacteria > Actinomycetota > Streptomyces)
Derived from the reference map by orthology, which does not show that the pathway is active here.
Class: Metabolism > Carbohydrate metabolism

Reactions:
* UDP-glucose => UDP-glucuronate. UDP-glucose + H2O + 2 NAD+ <=> UDP-glucuronate + 2 NADH + 2 H+ (R00286, EC 1.1.1.22). Catalysed by UDPglucose 6-dehydrogenase: DDQ41_08800.
* D-Glucuronolactone <=> D-Glucarate. D-Glucuronolactone + NAD+ + 2 H2O <=> D-Glucarate + NADH + H+ (R02957, EC 1.2.1.3). Catalysed by aldehyde dehydrogenase (NAD+): DDQ41_02040, DDQ41_04560, DDQ41_12720, DDQ41_17800, DDQ41_21490, DDQ41_21770.
* 2,5-Dioxopentanoate <=> 2-Oxoglutarate. 2,5-Dioxopentanoate + NADP+ + H2O <=> 2-Oxoglutarate + NADPH + H+ (R00264, EC 1.2.1.3). Catalysed by aldehyde dehydrogenase (NAD+): DDQ41_02040, DDQ41_04560, DDQ41_12720, DDQ41_17800, DDQ41_21490, DDQ41_21770.
